Organism: Streptomyces spongiae. Proteins placed by automatic annotation (unreviewed entries).

Sub-pathway: 3,4-dihydroxybenzoate from 3-dehydroquinate
Step 2 of 2: 3-dehydroshikimate dehydratase (EC 4.2.1.118). Genes: FNH08_23380 (A0A5N8XKK9)
  3-dehydroshikimate = 3,4-dihydroxybenzoate + H2O [RHEA:24848]

Pathway: 3,4-dihydroxybenzoate biosynthesis (aromatic compound metabolism) in Streptomyces spongiae.
